A KEGG organism pathway
Organism: Paracoccus aminovorans (Prokaryotes > Bacteria > Alphaproteobacteria > Paracoccus)
Derived from the reference map by orthology, which does not show that the pathway is active here.

Reactions
1-Acyl-sn-glycerol 3-phosphate => Phosphatidate. Phosphatidate + CoA <=> 1-Acyl-sn-glycerol 3-phosphate + Acyl-CoA (R02241, EC 2.3.1.51). Catalysed by 1-acyl-sn-glycerol-3-phosphate acyltransferase: JCM7685_0797.
UDP-glucose => UDP-6-sulfoquinovose. UDP-glucose + Sulfite <=> UDP-6-sulfoquinovose + H2O (R05775, EC 3.13.1.1). Catalysed by UDP-sulfoquinovose synthase: JCM7685_0377.
Glycerol => sn-Glycerol 3-phosphate. ATP + Glycerol <=> ADP + sn-Glycerol 3-phosphate (R00847, EC 2.7.1.30). Catalysed by glycerol kinase: glpK (pAMV3p0102).
Acyl phosphate + sn-Glycerol 3-phosphate => 1-Acyl-sn-glycerol 3-phosphate. Acyl phosphate + sn-Glycerol 3-phosphate <=> 1-Acyl-sn-glycerol 3-phosphate + Orthophosphate (R12241, EC 2.3.1.275). Catalysed by acyl phosphate:glycerol-3-phosphate acyltransferase: plsY (JCM7685_0418).
D-Glyceraldehyde <=> D-Glycerate. D-Glyceraldehyde + NAD+ + H2O <=> D-Glycerate + NADH + H+ (R01752, EC 1.2.1.3). Catalysed by aldehyde dehydrogenase (NAD+): JCM7685_2131, JCM7685_2993.
D-Glycerate => 2-Phospho-D-glycerate. D-Glycerate + ATP <=> 2-Phospho-D-glycerate + ADP (R08572, EC 2.7.1.165). Catalysed by glycerate 2-kinase: gck (pAMV1p0136).
Acyl-[acyl-carrier protein] => Acyl phosphate. Acyl-[acyl-carrier protein] + Orthophosphate <=> Acyl phosphate + Acyl-carrier protein (R12240, EC 2.3.1.274). Catalysed by phosphate acyltransferase: plsX (JCM7685_2042).

This pathway is Glycerolipid metabolism - Paracoccus aminovorans.
KEGG pathway pamn00561
Class: Metabolism > Lipid metabolism
